One subsystem of KBase model GCF_000349945.1, a genome-scale metabolic model of Azoarcus sp. KH32C: 19 reactions and 21 genes.
The model file names no subsystems; reactions are grouped by the subsystem or pathway that their identifiers have in BiGG, VMH, KEGG or MetaCyc, so a group may be only a fragment of its pathway.

- ATP + Shikimate ⇌ ADP + H+ + 3-phosphoshikimate in the cytosol. ATP:shikimate 3-phosphotransferase (EC 2.7.1.71), encoded by AZKH_RS20915.
- Phosphoenolpyruvate + 3-phosphoshikimate ⇌ Phosphate + 5-O--1-Carboxyvinyl-3-phosphoshikimate in the cytosol. Phosphoenolpyruvate:3-phosphoshikimate 5-O-(1-carboxyvinyl)-transferase (EC 2.5.1.19), encoded by AZKH_RS17615.
- 5-O--1-Carboxyvinyl-3-phosphoshikimate → Phosphate + Chorismate in the cytosol. 5-O-(1-Carboxyvinyl)-3-phosphoshikimate phosphate-lyase (chorismate-forming) (EC 4.2.3.5), encoded by AZKH_RS15430.
- L-Glutamine + Chorismate → Pyruvate + L-Glutamate + H+ + Anthranilate in the cytosol. Chorismate pyruvate-lyase (amino-accepting) (EC 4.1.3.27), encoded by AZKH_RS18195 and AZKH_RS18200.
- Anthranilate + PRPP → PPi + H+ + N-5-phosphoribosyl-anthranilate in the cytosol. N-(5-Phospho-D-ribosyl)anthranilate:pyrophosphate phosphoribosyl-transferase (EC 2.4.2.18), encoded by AZKH_RS18190.
- N-5-phosphoribosyl-anthranilate ⇌ 1-(2-carboxyphenylamino)-1-deoxyribulose 5-phosphate in the cytosol. N-(5-Phospho-beta-D-ribosyl)anthranilate ketol-isomerase (EC 5.3.1.24), encoded by AZKH_RS15380.
- H+ + 1-(2-carboxyphenylamino)-1-deoxyribulose 5-phosphate → H2O + CO2 + Indoleglycerol phosphate in the cytosol. 1-(2-Carboxyphenylamino)-1-deoxy-D-ribulose-5-phosphate carboxy-lyase(cyclizing) (EC 4.1.1.48), encoded by AZKH_RS18185.
- Indoleglycerol phosphate ⇌ Glyceraldehyde3-phosphate + indol in the cytosol. (1S,2R)-1-C-(indol-3-yl)glycerol 3-phosphate D-glyceraldehyde-3-phosphate-lyase (EC 4.1.2.8, 4.2.1.20), encoded by AZKH_RS15375 and AZKH_RS15370.
- L-Serine + indol → H2O + L-Tryptophan in the cytosol. L-serine hydro-lyase (adding indole; L-tryptophan-forming) (EC 4.2.1.122, 4.2.1.20), encoded by AZKH_RS15370 and AZKH_RS15375.
- NH3 + Chorismate → H2O + Pyruvate + H+ + Anthranilate in the cytosol. chorismate pyruvate-lyase (amino-accepting; anthranilate-forming) (EC 4.1.3.27), encoded by AZKH_RS18195 and AZKH_RS18200.
- Chorismate → Prephenate in the cytosol. Chorismate pyruvatemutase (EC 5.4.99.5), no gene assigned.
- NAD + Prephenate → NADH + CO2 + p-hydroxyphenylpyruvate in the cytosol. Prephenate:NAD+ oxidoreductase(decarboxylating) (EC 1.3.1.12), encoded by AZKH_RS17620.
- NADP + Prephenate → NADPH + CO2 + p-hydroxyphenylpyruvate in the cytosol. Prephenate:NADP+ oxidoreductase(decarboxylating) (EC 1.3.1.13), encoded by AZKH_RS17620.
- H+ + Prephenate → H2O + CO2 + Phenylpyruvate in the cytosol. prephenate hydro-lyase (decarboxylating; phenylpyruvate-forming) (EC 4.2.1.51, 4.2.1.91), encoded by AZKH_RS17625.
- Oxaloacetate + Pretyrosine ⇌ L-Aspartate + Prephenate in the cytosol. L-arogenate:2-oxoglutarate aminotransferase (EC 2.6.1.57, 2.6.1.78), encoded by AZKH_RS02165.
- NADP + Shikimate ⇌ NADPH + H+ + 3-Dehydroshikimate in the cytosol. Shikimate:NADP+ 3-oxidoreductase (EC 1.1.1.25, 1.1.1.282), encoded by (AZKH_RS18975 and AZKH_RS25510) or AZKH_RS25135.
- H2O + Phosphoenolpyruvate + D-Erythrose4-phosphate → Phosphate + DAHP in the cytosol. Phosphoenolpyruvate:D-erythrose-4-phosphate C-(1-carboxyvinyl)transferase (phosphate hydrolysing, 2-carboxy-2-oxoethyl-forming) (EC 2.5.1.54, 4.1.2.15), encoded by AZKH_RS05055 and AZKH_RS11880.
- DAHP → Phosphate + 5-Dehydroquinate in the cytosol. 2-Dehydro-3-deoxy-D-arabino-heptonate 7-phosphate phosphate-lyase (cyclyzing) (EC 4.2.3.4), encoded by AZKH_RS20910.
- 5-Dehydroquinate → H2O + 3-Dehydroshikimate in the cytosol. 3-Dehydroquinate hydro-lyase (EC 4.2.1.10), encoded by AZKH_RS25505 or AZKH_RS18560.

Genes: AZKH_RS15375, AZKH_RS15370, AZKH_RS20915, AZKH_RS17620, AZKH_RS20910, AZKH_RS18195, AZKH_RS18200, AZKH_RS18975, AZKH_RS25510, AZKH_RS25135, AZKH_RS17625, AZKH_RS15430, AZKH_RS02165, AZKH_RS15380, AZKH_RS18190, AZKH_RS17615, AZKH_RS25505, AZKH_RS18560, AZKH_RS05055, AZKH_RS11880, AZKH_RS18185

Subsystem: Phenylalanine, tyrosine and tryptophan biosynthesis